# Sulfur relay system - Natrinema thermotolerans
KEGG pathway hjt04122
Organism: Natrinema thermotolerans (Prokaryotes > Archaea > Methanobacteriota > Natrinema)
Derived from the reference map by orthology, which does not show that the pathway is active here.
Class: Genetic Information Processing > Folding, sorting and degradation

Ubiquitin and ubiquitin-like proteins (Ubls) are signalling messengers that control many cellular functions, such as cell proliferation, apoptosis, and DNA repair. It is suggested that Ub-protein modification evolved from prokaryotic sulfurtransfer systems. Molybdenum cofactor (Moco) and thiamin are sulfur-containing cofactors whose biosynthesis includes a key sulfur transfer step that uses unique sulfur carrier proteins, MoaD and ThiS. Ubiquitin, MoaD, and ThiS are all structurally related proteins whose C-termini are activated through adenylation by homologous E1-like enzymes. s2T biosynthesis may share similar chemistry with Moco and thiamin synthesis. In Saccharomyces cerevisiae, Urm1 and Uba4 function as part of a ubl protein conjugation system, though they have sequence homology to bacterial sulfur-transfer enzymes and the ability to function in sulfur transfer.

[Interactions and regulation (reference wiring, genes placed by orthology)]
DVR14_03980 [iscS] activates DVR14_03900 [TST]/DVR14_08665 [TST]/DVR14_08670 [TST].
DVR14_03980 [iscS] activates DVR14_04590 [tusA]/DVR14_16645 [tusA]/DVR14_20765 [tusA].
DVR14_05810 [moaD] group (DVR14_05810 [moaD], DVR14_05945 [moaD], DVR14_06715 [moaD], DVR14_18665 [moaD], DVR14_22800 [moaD]) activates DVR14_11510 [MOCS2B].
DVR14_03980 [iscS] activates DVR14_02345 [thiI].

[Genes]
DVR14_03980: cysteine desulfurase [K04487; EC 2.8.1.7]
DVR14_03900: sulfurtransferase [K01011; EC 2.8.1.1, 2.8.1.2]
DVR14_08665: sulfurtransferase [K01011; EC 2.8.1.1, 2.8.1.2]
DVR14_08670: sulfurtransferase [K01011; EC 2.8.1.1, 2.8.1.2]
DVR14_04590: sulfurtransferase TusA family protein [K04085; EC 2.8.1.-]
DVR14_16645: sulfurtransferase TusA family protein [K04085; EC 2.8.1.-]
DVR14_20765: sulfurtransferase TusA family protein [K04085; EC 2.8.1.-]
DVR14_11510: molybdopterin synthase [K03635; EC 2.8.1.12]
moaA (DVR14_17830): GTP 3',8-cyclase MoaA [K03639; EC 4.1.99.22]
moaA (DVR14_21960): GTP 3',8-cyclase MoaA [K03639; EC 4.1.99.22]
DVR14_05810: MoaD/ThiS family protein [K03636]
DVR14_05945: MoaD/ThiS family protein [K03636]
DVR14_06715: MoaD/ThiS family protein [K03636]
DVR14_18665: MoaD family protein [K03636]
DVR14_22800: MoaD family protein [K03636]
moaC (DVR14_15245): cyclic pyranopterin monophosphate synthase MoaC [K03637; EC 4.6.1.17]
DVR14_06820: molybdenum cofactor biosynthesis protein [K03638; EC 2.7.7.75]
DVR14_07305: MogA/MoaB family molybdenum cofactor biosynthesis protein [K03638; EC 2.7.7.75]
DVR14_02345: tRNA sulfurtransferase [K03151; EC 2.8.1.4]
DVR14_09490: hypothetical protein [K03154]
